Organism: Aurantimicrobium minutum KNC, genome GCF_002355535.1 (Actinomycetota); 8 of 12 orthologous groups of one pathway present.

- MenF, Isochorismate synthase (COG1169; EC 5.4.4.2): AUMI_RS07615 (WP_096383559.1, 422 aa)
  chorismate = isochorismate
- MenD, 2-succinyl-5-enolpyruvyl-6-hydroxy-3-cyclohexene-1-carboxylate synthase (COG1165; EC 2.2.1.9): AUMI_RS07610 (WP_096383124.1, 564 aa)
  isochorismate + 2-oxoglutarate + H(+) = 5-enolpyruvoyl-6-hydroxy-2-succinyl-cyclohex-3-ene-1-carboxylate + CO2
- MenH, 2-succinyl-6-hydroxy-2,4-cyclohexadiene-1-carboxylate synthase (COG0596; EC 4.2.99.20): AUMI_RS03130 (WP_096381215.1, 298 aa), AUMI_RS04940 (WP_096381984.1, 260 aa)
  5-enolpyruvoyl-6-hydroxy-2-succinyl-cyclohex-3-ene-1-carboxylate = (1R,6R)-6-hydroxy-2-succinyl-cyclohexa-2,4-diene-1-carboxylate + pyruvate
- MenE/FadK, O-succinylbenzoic acid-CoA ligase (COG0318; EC 6.2.1.26): AUMI_RS07590 (WP_096383113.1, 387 aa)
  2-succinylbenzoate + ATP + CoA = 2-succinylbenzoyl-CoA + AMP + diphosphate
- MenB, 1,4-dihydroxy-2-naphthoyl-CoA synthase (COG0447; EC 4.1.3.36): AUMI_RS07585 (WP_096383112.1, 296 aa)
  2-succinylbenzoyl-CoA + H(+) = 1,4-dihydroxy-2-naphthoyl-CoA + H2O
- FadM, 1,4-dihydroxy-2-naphthoyl-CoA hydrolase (COG0824; EC 3.1.2.28): AUMI_RS03945 (WP_096381545.1, 162 aa)
  1,4-dihydroxy-2-naphthoyl-CoA + H2O = 1,4-dihydroxy-2-naphthoate + CoA + H(+)
- MenA, 1,4-dihydroxy-2-naphthoate polyprenyltransferase (COG1575; EC 2.5.1.74): AUMI_RS07595 (WP_096383116.1, 303 aa)
  an all-trans-polyprenyl diphosphate + 1,4-dihydroxy-2-naphthoate + H(+) = a 2-demethylmenaquinol + CO2 + diphosphate
- Add, 6-amino-6-deoxyfutalosine deaminase (COG1816; EC 3.5.4.40): AUMI_RS00555 (WP_096380157.1, 373 aa)
  6-amino-6-deoxyfutalosine + H2O + H(+) = futalosine + NH4(+)
Not found in this genome: MenC (COG1441), MqnA (COG1427), MtnN (COG0775), MqnD (COG2107)

Pathway or system: Menaquinone biosynthesis.
